One subsystem of EMBL GEMs Streptomyces aurantiacus NRRL ISP 5412, a genome-scale metabolic model of Streptomyces aurantiacus NRRL ISP 5412: 3 reactions and 7 genes.
The model file names no subsystems; reactions are grouped by the subsystem or pathway that their identifiers have in BiGG, VMH, KEGG or MetaCyc, so a group may be only a fragment of its pathway.

- D-Glyceraldehyde + H+ + Nicotinamide adenine dinucleotide phosphate - reduced -> Glycerol + Nicotinamide adenine dinucleotide phosphate in the cytosol. Alcohol dehydrogenase  glycerol  NADP (EC 1.1.1.72), encoded by WP_055512563.1 or WP_055518179.1.
- ATP + Dihydroxyacetone -> ADP + Dihydroxyacetone phosphate + H+ in the cytosol. Dihydroxyacetone kinase (EC 2.7.1.29), encoded by WP_055509144.1 or WP_055511120.1.
- D-Glyceraldehyde + H2O + Nicotinamide adenine dinucleotide -> (R)-Glycerate + 2 H+ + Nicotinamide adenine dinucleotide - reduced in the cytosol. D-Glyceraldehyde dehydrogenase (EC 1.2.1.3), encoded by WP_055510628.1 or WP_055512367.1 or WP_055516853.1.

Genes: WP_055512563.1, WP_055518179.1, WP_055509144.1, WP_055511120.1, WP_055510628.1, WP_055512367.1, WP_055516853.1

Subsystem: Glycerolipid metabolism